One subsystem of EMBL GEMs Thiomicrospira microaerophila ASL8 2, a genome-scale metabolic model of Thiomicrospira microaerophila ASL8 2: 36 reactions and 36 genes.
The model file names no subsystems; reactions are grouped by the subsystem or pathway that their identifiers have in BiGG, VMH, KEGG or MetaCyc, so a group may be only a fragment of its pathway.

- (S)-Propane-1,2-diol [extracellular space] <=> (S)-Propane-1,2-diol [cytosol]. S-Propane-1,2-diol facilitated transport, no gene assigned.
- H+ + L-Lactaldehyde + NADH <=> (S)-Propane-1,2-diol + NAD+ in the cytosol. Lacaldehyde reductase (S-propane-1,2-diol forming) (EC 1.1.1.77), encoded by WP_044413704.1.
- D-Ribulose 5-phosphate <=> D-Arabinose 5-phosphate in the cytosol. Arabinose-5-phosphate isomerase (EC 5.3.1.13), encoded by WP_044410960.1.
- Acetoacetate + Acetyl-CoA => Acetoacetyl-CoA + Acetate in the cytosol. Acetyl-CoA:acetoacetyl-CoA transferase (EC 2.8.3.8), no gene assigned.
- ATP + CoA + Propionate (n-C3:0) => ADP + Phosphate + Propanoyl-CoA in the cytosol. Acetate-CoA ligase (ADP-forming) (EC 6.2.1.13), no gene assigned.
- 2-Oxobutanoate + CoA + Ferredoxin (oxidized form 4:2) <=> CO2 + H+ + Propanoyl-CoA + Ferredoxin (reduced form 4:2) in the cytosol. Pyruvate synthase, no gene assigned.
- 4-Methyl-2-oxopentanoate + CoA + Ferredoxin (oxidized form 4:2) <=> CO2 + H+ + Isovaleryl-CoA + Ferredoxin (reduced form 4:2) in the cytosol. 4-methyl-2-oxopentaoate dehydrogenase (ferredoxin), no gene assigned.
- Succinyl-CoA + 3-Methylbutanoic acid <=> Succinate + Isovaleryl-CoA in the cytosol. 3-oxoacid CoA-transferase (Succinyl-CoA: 3-methylbutanoate), no gene assigned.
- N-acetylmuramate 6-phosphate + H2O => N-Acetyl-D-glucosamine 6-phosphate + D-Lactate in the cytosol. N-acetylmuramate 6-phosphate hydrolase (EC 4.2.1.126), no gene assigned.
- N-Acetylneuraminate => N-Acetyl-D-mannosamine + Pyruvate in the cytosol. N-Acetylneuraminate lyase (EC 4.1.3.3), no gene assigned.
- Allantoate + 2 H+ + 2 H2O => CO2 + 2 Ammonium + (-)-Ureidoglycolate in the cytosol. Allantoate amidohydrolase (EC 3.5.3.9), no gene assigned.
- D Arabinose <=> D-Ribulose in the cytosol. L-fucose isomerase (EC 5.3.1.3), encoded by WP_044407297.1.
- H2O + Cyclic diguanosine monophosphate => H+ + 5-Phosphoguanylyl(3->5)guanosine in the cytosol. 3,5-cyclic-nucleotide phosphodiesterase, encoded by WP_044406995.1 or WP_044408187.1 or WP_044412938.1 or WP_044413655.1 or WP_044414005.1 or WP_052501345.1 or WP_052501492.1 or WP_052501559.1 or WP_052501593.1 or WP_083944836.1 or WP_083945024.1.
- Glycerol 3-phosphate + NADP+ <=> Dihydroxyacetone phosphate + H+ + NADPH in the cytosol. Glycerol-3-phosphate dehydrogenase (NADP) (EC 1.1.1.94), encoded by WP_044406961.1 or WP_044411349.1.
- ATP + D-Mannose => ADP + H+ + D-Mannose 6-phosphate in the cytosol. Hexokinase (D-mannose:ATP) (EC 2.7.1.7), no gene assigned.
- D-Mannose 6-phosphate <=> D-Fructose 6-phosphate in the cytosol. Mannose-6-phosphate isomerase (EC 5.3.1.8), encoded by WP_044408480.1.
- D-Mannose 1-phosphate <=> D-Mannose 6-phosphate in the cytosol. Phosphomannomutase (EC 5.4.2.8), encoded by WP_044408488.1 or WP_083945004.1.
- ATP + D-Fructose => ADP + D-Fructose 6-phosphate + H+ in the cytosol. Hexokinase (D-fructose:ATP) (EC 2.7.1.4), encoded by WP_044409634.1.
- 4-Hydroxy-2-oxopentanoate => Acetaldehyde + Pyruvate in the cytosol. 4-hydroxy-2-oxopentanoate aldolase (EC 4.1.3.39), encoded by WP_044408462.1.
- H+ + Hydroxypyruvate + NADH => (R)-Glycerate + NAD+ in the cytosol. Hydroxypyruvate reductase (NADH) (EC 1.1.1.81), encoded by WP_044411048.1.
- 2-Methylcitrate => Cis-2-Methylaconitate + H2O in the cytosol. 2-methylcitrate dehydratase (EC 4.2.1.79), no gene assigned.
- Cis-2-Methylaconitate + H2O <=> Methylisocitrate in the cytosol. 2-methylisocitrate dehydratase (EC 4.2.1.99), encoded by WP_044409227.1.
- Trehalose <=> Maltose in the cytosol. Maltose trehalose isomerase (EC 5.4.99.16), encoded by WP_044411071.1.
- Maltose + Maltotriose => D-Glucose + Maltotetraose in the cytosol. Amylomaltase (maltotriose) (EC 2.4.1.25), encoded by WP_044409478.1.
- Maltose + Maltotetraose => D-Glucose + Maltopentaose in the cytosol. Amylomaltase (maltotetraose) (EC 2.4.1.25), encoded by WP_044409478.1.
- Maltose + Maltopentaose => D-Glucose + Maltohexaose in the cytosol. Amylomaltase (maltopentaose) (EC 2.4.1.25), encoded by WP_044409478.1.
- Maltose + Maltohexaose => D-Glucose + Maltoheptaose in the cytosol. Amylomaltase (maltohexaose) (EC 2.4.1.25), encoded by WP_044409478.1.
- Maltoheptaose + Phosphate <=> D-Glucose 1-phosphate + Maltohexaose in the cytosol. Maltodextrin phosphorylase (maltoheptaose) (EC 2.4.1.1), no gene assigned.
- Maltopentaose + Phosphate <=> D-Glucose 1-phosphate + Maltotetraose in the cytosol. Maltodextrin phosphorylase (maltopentaose) (EC 2.4.1.1), no gene assigned.
- Maltohexaose + Phosphate <=> D-Glucose 1-phosphate + Maltopentaose in the cytosol. Maltodextrin phosphorylase (maltohexaose) (EC 2.4.1.1), no gene assigned.
- D-Glucose 1-phosphate <=> D-Glucose 6-phosphate in the cytosol. Phosphoglucomutase (EC 5.4.2.5), encoded by WP_044408488.1 or WP_044411363.1 or WP_044413824.1.
- H2O + Maltotetraose => D-Glucose + Maltotriose in the cytosol. Maltodextrin glucosidase (maltotetraose), no gene assigned.
- 2-Phosphoglycolate + H2O => Glycolate + Phosphate in the cytosol. Phosphoglycolate phosphatase (EC 3.1.3.18), encoded by WP_044407766.1 or WP_044408631.1 or WP_096777603.1.
- H2O + Trehalose => 2 D-Glucose in the cytosol. Alpha,alpha-trehalase (EC 3.2.1.28), no gene assigned.
- UDPglucose <=> UDPgalactose in the cytosol. UDPglucose 4-epimerase (EC 5.1.3.2), encoded by WP_044408394.1 or WP_044408414.1 or WP_044408447.1 or WP_044409892.1 or WP_044410319.1.
- H2O + UDPglucose => D-Glucose 1-phosphate + 2 H+ + UMP in the periplasm. UDPglucose pyrophosphohydrolase (EC 3.6.1.9), encoded by WP_083945069.1.

Subsystem: Alternate Carbon Metabolism